# Fatty acid degradation - Flavobacterium anhuiense
KEGG pathway fjg00071
Organism: Flavobacterium anhuiense (Prokaryotes > Bacteria > Bacteroidota > Flavobacterium)
Derived from the reference map by orthology, which does not show that the pathway is active here.
Class: Metabolism > Lipid metabolism

beta-Oxidation (module M00087, partly present):
1. Palmitoyl-CoA => trans-Hexadec-2-enoyl-CoA. Palmitoyl-CoA + FAD <=> trans-Hexadec-2-enoyl-CoA + FADH2 (R01279, EC 1.3.3.6). Catalysed by acyl-CoA oxidase: mmgC_2 (BB050_04220).
2. trans-Hexadec-2-enoyl-CoA <=> (S)-3-Hydroxyhexadecanoyl-CoA. Reaction R04738. No gene is listed for this step.
3. (S)-3-Hydroxyhexadecanoyl-CoA <=> 3-Oxopalmitoyl-CoA. (S)-3-Hydroxyhexadecanoyl-CoA + NAD+ <=> 3-Oxopalmitoyl-CoA + NADH + H+ (R04737, EC 1.1.1.35). Catalysed by 3-hydroxyacyl-CoA dehydrogenase: fadN (BB050_02848).
4. 3-Oxopalmitoyl-CoA <=> Tetradecanoyl-CoA + Acetyl-CoA. Tetradecanoyl-CoA + Acetyl-CoA <=> CoA + 3-Oxopalmitoyl-CoA (R03991, EC 2.3.1.16). Catalysed by acetyl-CoA acyltransferase: fadA (BB050_02847).
5. Tetradecanoyl-CoA => trans-Tetradec-2-enoyl-CoA. Tetradecanoyl-CoA + FAD <=> trans-Tetradec-2-enoyl-CoA + FADH2 (R03990, EC 1.3.3.6). Catalysed by acyl-CoA oxidase: mmgC_2.
6. trans-Tetradec-2-enoyl-CoA <=> (S)-3-Hydroxytetradecanoyl-CoA. Reaction R04740. No gene is listed for this step.
7. (S)-3-Hydroxytetradecanoyl-CoA <=> 3-Oxotetradecanoyl-CoA. (S)-3-Hydroxytetradecanoyl-CoA + NAD+ <=> 3-Oxotetradecanoyl-CoA + NADH (R04739, EC 1.1.1.35). Catalysed by 3-hydroxyacyl-CoA dehydrogenase: fadN.
8. 3-Oxotetradecanoyl-CoA <=> Lauroyl-CoA + Acetyl-CoA. Lauroyl-CoA + Acetyl-CoA <=> CoA + 3-Oxotetradecanoyl-CoA (R03858, EC 2.3.1.16). Catalysed by acetyl-CoA acyltransferase: fadA.
9. Lauroyl-CoA => 2-trans-Dodecenoyl-CoA. Lauroyl-CoA + FAD <=> 2-trans-Dodecenoyl-CoA + FADH2 (R03857, EC 1.3.3.6). Catalysed by acyl-CoA oxidase: mmgC_2.
10. 2-trans-Dodecenoyl-CoA <=> (S)-3-Hydroxydodecanoyl-CoA. Reaction R04170. No gene is listed for this step.
11. (S)-3-Hydroxydodecanoyl-CoA <=> 3-Oxododecanoyl-CoA. (S)-3-Hydroxydodecanoyl-CoA + NAD+ <=> 3-Oxododecanoyl-CoA + NADH + H+ (R04741, EC 1.1.1.35). Catalysed by 3-hydroxyacyl-CoA dehydrogenase: fadN.
12. 3-Oxododecanoyl-CoA <=> Decanoyl-CoA + Acetyl-CoA. Decanoyl-CoA + Acetyl-CoA <=> CoA + 3-Oxododecanoyl-CoA (R04742, EC 2.3.1.16). Catalysed by acetyl-CoA acyltransferase: fadA.
13. Decanoyl-CoA => trans-Dec-2-enoyl-CoA. Decanoyl-CoA + FAD <=> trans-Dec-2-enoyl-CoA + FADH2 (R04754, EC 1.3.3.6). Catalysed by acyl-CoA oxidase: mmgC_2.
14. trans-Dec-2-enoyl-CoA <=> (S)-Hydroxydecanoyl-CoA. Reaction R04744. No gene is listed for this step.
15. (S)-Hydroxydecanoyl-CoA <=> 3-Oxodecanoyl-CoA. (S)-Hydroxydecanoyl-CoA + NAD+ <=> 3-Oxodecanoyl-CoA + NADH + H+ (R04743, EC 1.1.1.35). Catalysed by 3-hydroxyacyl-CoA dehydrogenase: fadN.
16. 3-Oxodecanoyl-CoA <=> Octanoyl-CoA + Acetyl-CoA. Octanoyl-CoA + Acetyl-CoA <=> CoA + 3-Oxodecanoyl-CoA (R03778, EC 2.3.1.16). Catalysed by acetyl-CoA acyltransferase: fadA.
17. Octanoyl-CoA => trans-Oct-2-enoyl-CoA. Octanoyl-CoA + FAD <=> trans-Oct-2-enoyl-CoA + FADH2 (R03777, EC 1.3.3.6). Catalysed by acyl-CoA oxidase: mmgC_2.
18. trans-Oct-2-enoyl-CoA <=> (S)-3-Hydroxyoctanoyl-CoA. Reaction R04746. No gene is listed for this step.
19. (S)-3-Hydroxyoctanoyl-CoA <=> 3-Oxooctanoyl-CoA. (S)-3-Hydroxyoctanoyl-CoA + NAD+ <=> 3-Oxooctanoyl-CoA + NADH + H+ (R04745, EC 1.1.1.35). Catalysed by 3-hydroxyacyl-CoA dehydrogenase: fadN.
20. 3-Oxooctanoyl-CoA <=> Hexanoyl-CoA + Acetyl-CoA. Hexanoyl-CoA + Acetyl-CoA <=> CoA + 3-Oxooctanoyl-CoA (R04747, EC 2.3.1.16). Catalysed by acetyl-CoA acyltransferase: fadA.
21. Hexanoyl-CoA => trans-Hex-2-enoyl-CoA. Hexanoyl-CoA + FAD <=> trans-Hex-2-enoyl-CoA + FADH2 (R04751, EC 1.3.3.6). Catalysed by acyl-CoA oxidase: mmgC_2.
22. trans-Hex-2-enoyl-CoA <=> (S)-Hydroxyhexanoyl-CoA. Reaction R04749. No gene is listed for this step.
23. (S)-Hydroxyhexanoyl-CoA <=> 3-Oxohexanoyl-CoA. (S)-Hydroxyhexanoyl-CoA + NAD+ <=> 3-Oxohexanoyl-CoA + NADH + H+ (R04748, EC 1.1.1.35). Catalysed by 3-hydroxyacyl-CoA dehydrogenase: fadN.
24. 3-Oxohexanoyl-CoA <=> Butanoyl-CoA + Acetyl-CoA. Acetyl-CoA + Butanoyl-CoA <=> CoA + 3-Oxohexanoyl-CoA (R01177, EC 2.3.1.16, 2.3.1.9). Catalysed by acetyl-CoA C-acetyltransferase: BB050_02977, fadI (BB050_04161); acetyl-CoA acyltransferase: fadA.
25. Butanoyl-CoA => Crotonoyl-CoA. Butanoyl-CoA + FAD <=> FADH2 + Crotonoyl-CoA (R01175, EC 1.3.3.6). Catalysed by acyl-CoA oxidase: mmgC_2.
26. Crotonoyl-CoA <=> (S)-3-Hydroxybutanoyl-CoA. Reaction R03026. No gene is listed for this step.
27. (S)-3-Hydroxybutanoyl-CoA <=> Acetoacetyl-CoA. (S)-3-Hydroxybutanoyl-CoA + NAD+ <=> Acetoacetyl-CoA + NADH + H+ (R01975, EC 1.1.1.35). Catalysed by 3-hydroxyacyl-CoA dehydrogenase: fadN.
28. Acetoacetyl-CoA <=> Acetyl-CoA. 2 Acetyl-CoA <=> CoA + Acetoacetyl-CoA (R00238, EC 2.3.1.16, 2.3.1.9). Catalysed by acetyl-CoA C-acetyltransferase: BB050_02977, fadI; acetyl-CoA acyltransferase: fadA.

Further reactions:
Hexadecanoic acid <=> Palmitoyl-CoA. ATP + Hexadecanoic acid + CoA <=> AMP + Palmitoyl-CoA + Diphosphate (R01280, EC 6.2.1.3). Catalysed by long-chain-fatty-acid---CoA ligase: BB050_02863.
Glutaryl-CoA => Crotonoyl-CoA. Glutaryl-CoA + FAD <=> FADH2 + Crotonoyl-CoA + CO2 (R02487, EC 1.3.8.6). Catalysed by glutaryl-CoA dehydrogenase: mmgC_1 (BB050_01335).
Primary alcohol <=> Aldehyde. Primary alcohol + NAD+ <=> Aldehyde + NADH + H+ (R00623, EC 1.1.1.1). Catalysed by alcohol dehydrogenase, propanol-preferring: adh (BB050_03543).
Aldehyde <=> Fatty acid. Aldehyde + NAD+ + H2O <=> Fatty acid + NADH + H+ (R00631, EC 1.2.1.3). Catalysed by aldehyde dehydrogenase (NAD+): ald_1 (BB050_00986), alkH (BB050_02875).

Modules complete in this genome:
beta-Oxidation, acyl-CoA synthesis (M00086)
